# Nitrotoluene degradation - Aequoribacter fuscus
KEGG pathway afus00633
Organism: Aequoribacter fuscus (Prokaryotes > Bacteria > other Gammaproteobacteria > Aequoribacter)
Genes are placed on KEGG's reference pathway by orthology. The organism may not use every step.
Class: Metabolism > Xenobiotics biodegradation and metabolism

Reactions:
Trinitrotoluene => 4-Hydroxylamino-2,6-dinitrotoluene. Trinitrotoluene + 2 NADPH + 2 H+ <=> 4-Hydroxylamino-2,6-dinitrotoluene + 2 NADP+ + H2O (R08014, EC 1.-.-.-). Catalysed by N-ethylmaleimide reductase: EYZ66_13085.
Trinitrotoluene => 4-Hydroxylamino-2,6-dinitrotoluene. Trinitrotoluene + 2 NADH + 2 H+ <=> 4-Hydroxylamino-2,6-dinitrotoluene + 2 NAD+ + H2O (R08017, EC 1.-.-.-). Catalysed by N-ethylmaleimide reductase: EYZ66_13085.
Trinitrotoluene => 2-Hydroxylamino-4,6-dinitrotoluene. Trinitrotoluene + 2 NADH + 2 H+ <=> 2-Hydroxylamino-4,6-dinitrotoluene + 2 NAD+ + H2O (R08042, EC 1.-.-.-). Catalysed by N-ethylmaleimide reductase: EYZ66_13085.
